# IgSF CAM signaling - Girardinichthys multiradiatus (darkedged splitfin) (part 1 of 2)
KEGG pathway gmu04517
Organism: Girardinichthys multiradiatus (darkedged splitfin) (Eukaryotes > Animals > Fishes > other Teleostei)
The steps and any description are KEGG's general ones. This genome's genes are matched to them by orthology.

Interactions and regulation (reference wiring, genes placed by orthology)
* nrcama/124882776 [NRCAM] binds nrcama/124882776 [NRCAM].
* nrcama/124882776 [NRCAM] activates nrp2a/124871265 [NRP2], ank2a/ank2b, ezra/ezrb and kcnq3.
* ank2a/ank2b binds sptan1/sptbn2.
* ezra/ezrb binds actb1 group (actb1, 124863544 [ACTB_G1], 124863674 [ACTB_G1], 124877225 [ACTB_G1], 124877540 [ACTB_G1], 124878464 [ACTB_G1]).
* f11r.1 binds f11r.1.
* f11r.1 activates afdna/124855985 [AF6], rapgef6/rapgef2b, the complex of pard3ab/124858061 [PARD3] + pard6b/pard6gb/pard6a + prkci and tjp1a/tjp1b/tjp2a.
* rapgef6/rapgef2b activates 124856820 [RAP1A]/124875123 [RAP1A]/124882697 [RAP1B].
* afdna/124855985 [AF6] activates 124856820 [RAP1A]/124875123 [RAP1A]/124882697 [RAP1B].
* nfasca/nfascb binds nrcama/124882776 [NRCAM].
* cntn1b/cntn1a/cntn2 binds nrcama/124882776 [NRCAM].
* gldn binds nrcama/124882776 [NRCAM].
* dcc activates ptk2aa/124866061 [PTK2], nck1b and plcg1/plcg2/124873539 [PLCG1].
* ptk2aa/124866061 [PTK2] activates fynb group (fynb, src, 124855451 [FYN], 124856497 [SRC]).
* fynb group activates rhoab group (rhoab, 124857154 [RHOA], 124865806 [RHOA], 124865817 [RHOA], 124870836 [RHOA]).
* plcg1/plcg2/124873539 [PLCG1] activates D-myo-Inositol 1,4,5-trisphosphate.
* nck1b activates 124856632 [CDC42] group (124856632 [CDC42], 124865607 [CDC42], 124865608 [CDC42], 124867548 [CDC42], 124879429 [CDC42]) and 124863148 [RAC1] group (124863148 [RAC1], 124864617 [RAC1], 124874627 [RAC1], 124875407 [RAC1]).
* src/124856497 [SRC] activates the complex of unc5b group (unc5b, unc5a, unc5cb, unc5db, 124872695 [UNC5], 124877689 [UNC5]) + dcc by phosphorylation.
* The complex of unc5b group + dcc activates ptpn11b/ptpn11a.
* ptk2aa/124866061 [PTK2] activates the complex of unc5b group + dcc by phosphorylation.
* itga5 group (itga5, 124857580 [ITGA5], 124862399 [ITGB3], 124875034 [ITGB3]) binds f11r.1.
* zmp:0000001082/itgb2 binds f11r.1.
* jam2a group (jam2a, jam2b, jam3b, jam3a) binds jam2a/jam2b.
* jam2a/jam2b activates the complex of pard3ab/124858061 [PARD3] + pard6b/pard6gb/pard6a + prkci and tjp1a/tjp1b/tjp2a.
* itga4/itgb1a/124870126 [ITGB1] binds jam2a/jam2b.
* jam2a group binds jam3b/jam3a.
* jam3b/jam3a activates the complex of pard3ab/124858061 [PARD3] + pard6b/pard6gb/pard6a + prkci and tjp1a/tjp1b/tjp2a.
* cxadr/vsig8b/124872519 [CXADR] binds jam3b/jam3a.
* itgb2 group (itgb2, 124874803 [ITGAM], 124874804 [ITGAM], 124874805 [ITGAM], 124874807 [ITGAM]) binds jam3b/jam3a.
* l1cama/124876034 [L1CAM] binds l1cama/124876034 [L1CAM].
* l1cama/124876034 [L1CAM] activates kdr, fgfr1a, nrp1a/124869856 [NRP1], ank2a/ank2b and ezra/ezrb.
* cntn1b/cntn1a/cntn2 binds l1cama/124876034 [L1CAM].
* gldn binds nfasca/nfascb.
* nfasca/nfascb activates ank2a/ank2b, ezra/ezrb and scn8ab/scn8aa.
* slit1a/slit2/124867826 [SLIT1] binds robo1 group (robo1, robo2, 124876269 [ROBO1], 124876153 [ROBO2], 124877245 [ROBO2]).
* robo1 group activates srgap3 group (srgap3, srgap2, arhgap4b, srgap1a, 124856848 [SRGAP], 124882908 [SRGAP]) and abl1.
* robo1 group inhibits akt1 group (akt1, akt3b, akt2, 124858601 [AKT]).
* abl1 inhibits ctnnb1/124879475 [CTNNB1] by phosphorylation.
* ctnnb1/124879475 [CTNNB1] binds cdh2/124873599 [CDH2].
* srgap3 group inhibits 124856632 [CDC42] group and rhoab group.
* akt1 group inhibits gsk3ba by phosphorylation.
* gsk3ba inhibits ctnnb1/124879475 [CTNNB1] by phosphorylation.
* robo3 activates robo1 group.
* itgb2 binds jam3b/jam3a.
* itga5 group binds jam3b/jam3a.
* igsf5a/igsf5b binds igsf5a/igsf5b.
* igsf5a/igsf5b activates magi1b/124860210 [AIP3].
* jam3b/jam3a binds cxadr/vsig8b/124872519 [CXADR].
* cxadr/vsig8b/124872519 [CXADR] activates tjp1a/tjp1b, si:dkey-92j12.5/124880379 [MPDZ], magi1b/124860210 [AIP3] and rapgef6.
* magi1b/124860210 [AIP3] activates 124856820 [RAP1A]/124875123 [RAP1A]/124882697 [RAP1B].
* rapgef6 activates 124856820 [RAP1A]/124875123 [RAP1A]/124882697 [RAP1B].
* cxadr/vsig8b/124872519 [CXADR] binds cxadr/vsig8b/124872519 [CXADR].
* nrcama/124882776 [NRCAM] binds nfasca/nfascb.
* cntn1b/cntn1a binds nfasca/nfascb.
* slit2 binds robo2/124876153 [ROBO2]/124877245 [ROBO2].
* robo2/124876153 [ROBO2]/124877245 [ROBO2] inhibits nck1b.
* robo2/124876153 [ROBO2]/124877245 [ROBO2] activates srgap3 group.
* srgap3 group inhibits the complex of myh11a group (myh11a, 124862625 [MYH9s], 124862636 [MYH9s], 124862671 [MYH9s], 124864130 [MYH9s], 124864239 [MYH9s], 124864259 [MYH9s], 124867814 [MYH9s], 124868150 [MYH9s]) + myl12.2 group (myl12.2, myl9b, myl6, 124857704 [MYL12], zgc:153867).
* nck1b activates the complex of waslb/wasla/si:dkey-197j19.6 + pak4 group (pak4, pak2b, pak5, 124855875 [PAK6], 124881990 [PAK6], 124855774 [PAK2], 124875948 [PAK3]).
* The complex of waslb/wasla/si:dkey-197j19.6 + pak4 group activates actb1 group.
* nphs1 activates nck1b.
* esama/esamb binds esama/esamb.
* esama/esamb activates magi1b/124860210 [AIP3].
* clmpb binds clmpb.
* clmpb activates tjp1a/tjp1b.
* cntn1b/cntn1a binds cntn1b/cntn1a.
* cntn1b/cntn1a activates epb41l3a group (epb41l3a, epb41l3b, epb41l2, 124856526 [EPB41L1_2_3], si:dkey-178k16.1) and fynb/124855451 [FYN].
* epb41l3a group binds sptan1/sptbn2.
* nfasca/nfascb binds cntn1b/cntn1a.
* l1cama/124876034 [L1CAM] binds cntn1b/cntn1a.
* nrcama/124882776 [NRCAM] binds cntn1b/cntn1a.
* ptprz1a/ptprz1b binds cntn1b/cntn1a.
* cntn2 binds cntn2.
* cntn2 activates epb41l3a group, kcna1a group (kcna1a, kcna1b, kcna2b, kcna4, 124857439 [KCNA2]) and lyn.
* slit2 binds the complex of robo1/124876269 [ROBO1] + robo4.
* The complex of robo1/124876269 [ROBO1] + robo4 activates unc5b group, 124856632 [CDC42] group, 124856467 [PXN]/124878085 [PXN] and git1.
* unc5b group inhibits kdr.
* git1 inhibits arf6b/arf6a.
* arf6b/arf6a activates 124863148 [RAC1] group.
* 124856467 [PXN]/124878085 [PXN] inhibits arf6b/arf6a.
* 124856632 [CDC42] group activates 124863142 [BAIAP2] group (124863142 [BAIAP2], 124864855 [BAIAP2], zgc:158689, 124875577 [BAIAP2]).
* 124863142 [BAIAP2] group indirectly activates actb1 group.
* ptprdb group (ptprdb, ptprfb, ptprfa, ptprsa, 124880267 [PTPRD], 124869747 [PTPRS]) binds ptprdb group.
* ptprdb group activates ppfia4 group (ppfia4, ppfia1, ppfia2, 124863024 [PPFIA], 124864471 [PPFIA], 124874930 [PPFIA]), the complex of 124862596 [CASKIN] group (124862596 [CASKIN], 124863345 [CASKIN], 124863797 [CASKIN], 124864110 [CASKIN], si:dkeyp-9d4.3, 124874960 [CASKIN]) + caska/124861319 [CASK] and triob/124878756 [TRIO].
* ppfia4 group activates 124881386 [ERC1]/124883020 [ERC1], rims1b/124858842 [RIMS1], git1 and grip1/124856743 [GRIP]/124876698 [GRIP].
* triob/124878756 [TRIO] activates rhoab group and 124863148 [RAC1] group.
* lrfn5a/lrfn5b binds ptprdb group.
* lrrc4bb/124864880 [LRRC4B] binds ptprdb group.
* lrrc4cb/124855429 [LRRC4C] binds ptprfb/ptprfa.
* ncam3 group (ncam3, ncam1a, ncam1b, 124861374 [NCAM]) binds cntn2.
* l1cama/124876034 [L1CAM] binds cntn2.
* nrcama/124882776 [NRCAM] binds cntn2.
* appa/124871500 [APP] binds cntn2.
* ptprz1a/ptprz1b binds cntn2.
* cntnap2a/124870104 [CNTNAP2] activates cntn2.
* nphs1 binds nphs1 and kirrel2 group (kirrel2, kirrel1b, kirrel1a, 124884341 [KIRREL]).
* kirrel2 group activates 124882193 [CD2AP], tjp1a/tjp1b, nck1b/nck2a, the complex of pard3ab/124858061 [PARD3] + pard6b/pard6gb/pard6a + prkci and caska/124861319 [CASK].
* nck1b/nck2a indirectly activates waslb/wasla/si:dkey-197j19.6.
* waslb/wasla/si:dkey-197j19.6 indirectly activates arpc5b group (arpc5b, arpc4, arpc3, arpc1a, arpc1b, arpc2, 124869267 [ARPC5], 124856140 [ARPC4], 124863214 [ARPC1A_B], 124863968 [ARPC1A_B], 124861138 [ACTR3], 124871349 [ACTR3], 124858885 [ACTR2], zgc:101810).
* arpc5b group activates actb1 group.
* tjp1a/tjp1b indirectly activates magi1b/magi2a/124860210 [AIP3].
* magi1b/magi2a/124860210 [AIP3] activates actb1 group.
* 124882193 [CD2AP] indirectly activates nphs2.
* nphs2 activates trpc6a and actb1 group.
* nphs1 activates 124882193 [CD2AP], tjp1a/tjp1b, nck1b/nck2a and the complex of pard3ab/124858061 [PARD3] + pard6b/pard6gb/pard6a + prkci.
* kirrel2 group binds nphs1 and kirrel2 group.
* ntrk3b/124878078 [NTRK3] binds ptprsa/124869747 [PTPRS].
* ptprsa/124869747 [PTPRS] activates ctnnb1/124879475 [CTNNB1] by dephosphorylation.
* ctnnb1/124879475 [CTNNB1] binds cdh1/si:busm1-71b9.3/124859614 [CDH1].
* slitrk5 group (slitrk5, slitrk5b, slitrk6, slitrk2, 124861641 [SLITRK1]) binds ptprsa/124869747 [PTPRS].
* il1rapl2/il1rapl1a/124861661 [IL1RAPL] binds ptprdb/124880267 [PTPRD].
* ptprdb/124880267 [PTPRD] activates mtss1la group (mtss1la, mtss1, mtss2b, 124865594 [MTSS1], 124879985 [MTSS1]).
* 124884583 [IL1RAP] binds ptprdb/124880267 [PTPRD].
* nlgn3a group (nlgn3a, nlgn4xa, nlgn1, nlgn2b, nlgn3b, nlgn2a, 124871891 [NLGN]) binds ptprdb/124880267 [PTPRD].
* mpz binds mpz.
* mpz activates mbpa/124865154 [MBP]/124865164 [MBP].
* 124857154 [RHOA] group (rhoab, 124857154 [RHOA], 124865806 [RHOA], 124865817 [RHOA], 124870836 [RHOA], 124863148 [RAC1], 124864617 [RAC1], 124874627 [RAC1], 124875407 [RAC1]) indirectly activates ptk2aa/124866061 [PTK2], bcar1, 124856467 [PXN]/124878085 [PXN] and mylk5 group (mylk5, mylk4a, mylka, mylk4b, 124863206 [MYLK], 124875168 [MYLK]).
* 124857154 [RHOA] group activates ezra group (ezra, ezrb, 124860285 [MSN], 124876536 [MSN], 124861315 [RDX], 124871074 [RDX]) and actn1/124883810 [ACTN1_4].
* actn1/124883810 [ACTN1_4] binds actb1 group.
* ezra group binds actb1 group.
* prkcg group (prkcg, 124862966 [PRKCA], 124864797 [PRKCA], 124867838 [PRKCA], 124862727 [PRKCB], 124864744 [PRKCB], 124868119 [PRKCB]) indirectly activates mapk14b group (mapk14b, mapk12a, mapk14a, mapk13, mapk11, zgc:171775, 124882732 [P38]), mapk8a group (mapk8a, mapk9, mapk10, mapk8b) and mapk1/124863274 [ERK]/124864295 [ERK].
* slitrk3a group (slitrk3a, slitrk2, 124861641 [SLITRK1], 124884918 [SLITRK3]) binds ptprdb/124880267 [PTPRD].
* nectin3b group (nectin3b, nectin3a, nectin1b, nectin4a, si:ch211-214p13.3, 124876228 [NECTIN1], 124870184 [NECTIN4]) binds nectin1b/si:ch211-214p13.3/124876228 [NECTIN1].
* nectin1b/si:ch211-214p13.3/124876228 [NECTIN1] activates afdna/124855985 [AF6].
* afdna/124855985 [AF6] activates lmo7b/lmo7a, ssx2ipa/si:ch211-286b5.4/124874071 [SSX2IP], actn1/124883810 [ACTN1_4], 124859571 [SORBS1], 124859235 [VCL]/124875402 [VCL] and 124856632 [CDC42] group.
* ssx2ipa/si:ch211-286b5.4/124874071 [SSX2IP] activates actb1 group.
* lmo7b/lmo7a activates actb1 group.
* actn1/124883810 [ACTN1_4] activates actb1 group.
* 124856632 [CDC42] group indirectly activates iqgap1.
* 124856820 [RAP1A]/124875123 [RAP1A]/124882697 [RAP1B] indirectly activates iqgap1.
* 124859571 [SORBS1] activates actb1 group.
* 124859235 [VCL]/124875402 [VCL] activates actb1 group.
* nectin3b/nectin3a/124865500 [NECTIN2] binds 124865500 [NECTIN2].
* 124865500 [NECTIN2] activates afdna/124855985 [AF6].
* GD1b/D-Galactosyl-N-acetyl-D-galactosaminyl-(N-acetylneuraminyl)-D-galactosyl-D-glucosylceramide/N-Acetylneuraminyl-D-galactosyl-N-acetyl-D-galactosaminyl-(N-acetylneuraminyl)-D-galactosyl-D-glucosylceramide binds mag/124864657 [MAG].
* mag/124864657 [MAG] activates tuba1c group (tuba1c, tuba8l3, tuba5, tubb6, tubb5, 124861751 [TUBA], 124861944 [TUBA], 124865868 [TUBA], 124871114 [TUBA], 124871359 [TUBA], 124873003 [TUBA], 124873452 [TUBA], 124877449 [TUBA], 124855814 [TUBB], 124857506 [TUBB], 124868031 [TUBB], 124870615 [TUBB], 124878217 [TUBB], 124879392 [TUBB]) and dynll2b/dynll1/dynll2a.
* cd226 binds 124865500 [NECTIN2].
* nectin3a group (nectin3b, nectin3a, nectin1b, nectin4a, si:ch211-214p13.3, 124876228 [NECTIN1], 124865500 [NECTIN2], 124870184 [NECTIN4]) binds nectin3b/nectin3a.
* nectin3b/nectin3a activates afdna/124855985 [AF6].
* nectin1b group (nectin1b, nectin4a, si:ch211-214p13.3, 124876228 [NECTIN1], 124870184 [NECTIN4]) binds nectin4a/124870184 [NECTIN4].
* nectin4a/124870184 [NECTIN4] activates afdna/124855985 [AF6].
* cadm4 group (cadm4, cadm1a, cadm1b, cadm2a, cadm2b, cadm3, nectin1b, si:ch211-214p13.3, 124876228 [NECTIN1]) binds cadm3.
* cadm3 activates caska/124861319 [CASK], pals2a/pals2b and epb41l3a group.
* pals2a/pals2b indirectly activates actb1 group.
* caska/124861319 [CASK] indirectly activates actb1 group.
* epb41l3a group indirectly activates actb1 group.
* cadm1a group (cadm1a, cadm1b, cadm2a, cadm2b, nectin3b, nectin3a, cadm3) binds cadm1a/cadm1b.
* cadm1a/cadm1b activates caska/124861319 [CASK], pals2a/pals2b and epb41l3a group.
* 124867984 [CD84]/124867987 [CD84]/si:cabz01074946.1 binds 124867984 [CD84]/124867987 [CD84]/si:cabz01074946.1.
* 124867984 [CD84]/124867987 [CD84]/si:cabz01074946.1 activates 124869880 [SH2D1A], si:ch73-264p11.1, ptpn6/ptpn11b/ptpn11a, inpp5d and 124867262 [CSK]/124883367 [CSK].
* 124869880 [SH2D1A] activates lck group (fynb, lck, blk, 124855451 [FYN]).
* lck group activates prkcq and inpp5d by phosphorylation.
* inpp5d indirectly activates dok1a/dok1b/dok2.
* dok1a/dok1b/dok2 indirectly activates rasa1a.
* si:ch73-264p11.1 activates fynb/124855451 [FYN].
* fynb/124855451 [FYN] activates plcg1/plcg2/124873539 [PLCG1] by phosphorylation.
* plcg1/plcg2/124873539 [PLCG1] indirectly activates Calcium cation.
* plcg1/plcg2/124873539 [PLCG1] indirectly activates mapk1/124863274 [ERK]/124864295 [ERK].
* 124876142 [CRTAM] binds cadm1a/cadm1b.
* 124865500 [NECTIN2] binds cd226.
* cd226 activates the complex of zmp:0000001082/itgb2 + fynb/124855451 [FYN] and 124863357 [GRB2]/124863971 [GRB2].
* 124863357 [GRB2]/124863971 [GRB2] activates lcp2a.
* 124863357 [GRB2]/124863971 [GRB2] indirectly activates pik3r2 group (pik3r2, pik3r1, pik3r3b, pik3cd, pik3cb, 124870480 [PIK3R1_2_3], 124873683 [PIK3R1_2_3], 124877742 [PIK3R1_2_3], 124870477 [PIK3CA_B_D], 124873577 [PIK3CA_B_D], 124880409 [PIK3CA_B_D]).
* pik3r2 group indirectly activates akt1 group.
* akt1 group inhibits foxo1a/124875925 [FOXO1] by phosphorylation.
* lcp2a indirectly activates vav3a group (vav3a, vav2, 124869132 [VAV], 124869628 [VAV]).
* vav3a group indirectly activates plcg1/plcg2/124873539 [PLCG1].
* 124863357 [GRB2]/124863971 [GRB2] activates inpp5d.
* inpp5d indirectly inhibits map2k1/map2k2a, pik3r2 group and traf6.
* 124883611 [CD86] binds si:dkey-1h24.6.
* si:dkey-1h24.6 activates pik3r2 group and 124863357 [GRB2]/124863971 [GRB2].
* pik3r2 group indirectly activates pdpk1b.
* pdpk1b indirectly activates akt1 group.

Genes
* 124863206: myosin light chain kinase, smooth muscle-like [K00907; EC 2.7.11.18]
* mylk5 (124865037): myosin light chain kinase, smooth muscle isoform X1 [K00907; EC 2.7.11.18]
* mylk4a (124870315): myosin light chain kinase 2, skeletal/cardiac muscle [K00907; EC 2.7.11.18]
* mylka (124871629): myosin light chain kinase, smooth muscle [K00907; EC 2.7.11.18]
* mylk4b (124873397): myosin light chain kinase 2, skeletal/cardiac muscle isoform X1 [K00907; EC 2.7.11.18]
* 124875168: myosin light chain kinase, smooth muscle-like [K00907; EC 2.7.11.18]
* 124870477: phosphatidylinositol 4,5-bisphosphate 3-kinase catalytic subunit alpha isoform [K00922; EC 2.7.1.153]
* 124873577: phosphatidylinositol 4,5-bisphosphate 3-kinase catalytic subunit alpha isoform-like isoform X1 [K00922; EC 2.7.1.153]
* pik3cd (124875686): phosphatidylinositol 4,5-bisphosphate 3-kinase catalytic subunit delta isoform [K00922; EC 2.7.1.153]
* 124880409: phosphatidylinositol 4,5-bisphosphate 3-kinase catalytic subunit alpha isoform-like isoform X1 [K00922; EC 2.7.1.153]
* pik3cb (124884243): phosphatidylinositol 4,5-bisphosphate 3-kinase catalytic subunit beta isoform [K00922; EC 2.7.1.153]
* plcg1 (124869858): 1-phosphatidylinositol 4,5-bisphosphate phosphodiesterase gamma-1 isoform X1 [K01116; EC 3.1.4.11]
* 124873539: 1-phosphatidylinositol 4,5-bisphosphate phosphodiesterase gamma-1-like isoform X1 [K01116; EC 3.1.4.11]
* ctnnb1 (124865659): catenin beta-1 isoform X1 [K02105]
* 124879475: catenin beta 1 [K02105]
* pik3r2 (124869460): phosphatidylinositol 3-kinase regulatory subunit beta [K02649]
* 124870480: phosphatidylinositol 3-kinase regulatory subunit gamma-like isoform X1 [K02649]
* pik3r1 (124872596): phosphatidylinositol 3-kinase regulatory subunit alpha isoform X1 [K02649]
* 124873683: phosphatidylinositol 3-kinase regulatory subunit gamma-like isoform X1 [K02649]
* pik3r3b (124873763): phosphoinositide-3-kinase, regulatory subunit 3b (gamma) isoform X1 [K02649]
* 124877742: phosphatidylinositol 3-kinase regulatory subunit alpha-like isoform X1 [K02649]
* 124862966: protein kinase C alpha type-like isoform X1 [K02677; EC 2.7.11.13]
* 124864797: protein kinase C alpha type-like isoform X1 [K02677; EC 2.7.11.13]
* 124867838: protein kinase C alpha type isoform X1 [K02677; EC 2.7.11.13]
* gsk3ba (124871205): glycogen synthase kinase-3 beta isoform X1 [K03083; EC 2.7.11.26]
* inpp5d (124874537): phosphatidylinositol 3,4,5-trisphosphate 5-phosphatase 1 isoform X1 [K03084; EC 3.1.3.86]
* traf6 (124866796): TNF receptor-associated factor 6 isoform X1 [K03175; EC 2.3.2.27]
* 124881065: fibrinogen alpha chain-like isoform X1 [K03903]
* fgb (124880205): fibrinogen beta chain [K03904]
* fgg (124867779): fibrinogen gamma chain [K03905]
* 124858061: partitioning defective protein 3 [K04237]
* pard3ab (124870592): par-3 family cell polarity regulator alpha, b isoform X1 [K04237]
* rasa1a (124877788): ras GTPase-activating protein 1 [K04352]
* 124856820: Ras-related protein Rap-1A [K04353]
* 124875123: Ras-related protein Rap-1A [K04353, K07836]
* fgfr1a (124877368): fibroblast growth factor receptor 1-A isoform X1 [K04362; EC 2.7.10.1]
* 124863357: growth factor receptor-bound protein 2 [K04364]
* 124863971: growth factor receptor-bound protein 2 [K04364]
* map2k1 (124856513): dual specificity mitogen-activated protein kinase kinase 1 [K04368; EC 2.7.12.2]
* map2k2a (124874089): dual specificity mitogen-activated protein kinase kinase 2a [K04369; EC 2.7.12.2]
* 124863274: mitogen-activated protein kinase 1-like [K04371; EC 2.7.11.24]
* 124864295: mitogen-activated protein kinase 1-like [K04371; EC 2.7.11.24]
* mapk1 (124877799): mitogen-activated protein kinase 1 [K04371; EC 2.7.11.24]
* 124863148: ras-related C3 botulinum toxin substrate 1 [K04392]
* 124864617: ras-related C3 botulinum toxin substrate 1-like [K04392]
* 124874627: ras-related C3 botulinum toxin substrate 1-like [K04392]
* 124875407: ras-related C3 botulinum toxin substrate 1-like [K04392]
* 124856632: cell division control protein 42 homolog [K04393]
* 124865607: cell division control protein 42 homolog [K04393]
* 124865608: cell division control protein 42 homolog [K04393]
* 124867548: cell division control protein 42 homolog isoform X1 [K04393]
* 124879429: cell division control protein 42 homolog [K04393]
* 124855774: serine/threonine-protein kinase PAK 2-like [K04410; EC 2.7.11.1]
* pak2b (124873465): serine/threonine-protein kinase PAK 2b [K04410; EC 2.7.11.1]
* mapk8a (124859135): mitogen-activated protein kinase 8 [K04440; EC 2.7.11.24]
* mapk9 (124860150): mitogen-activated protein kinase 9 isoform X1 [K04440; EC 2.7.11.24]
* mapk10 (124872468): mitogen-activated protein kinase 10 isoform X1 [K04440; EC 2.7.11.24]
* mapk8b (124875307): mitogen-activated protein kinase 8 isoform X1 [K04440; EC 2.7.11.24]
* mapk14b (124857113): mitogen-activated protein kinase 14B isoform X1 [K04441; EC 2.7.11.24]
* mapk12a (124858438): mitogen-activated protein kinase 12 isoform X1 [K04441; EC 2.7.11.24]
* mapk14a (124868188): mitogen-activated protein kinase 14A [K04441; EC 2.7.11.24]
* zgc:171775 (124871744): STKc_p38 domain-containing protein [K04441; EC 2.7.11.24]
* mapk13 (124872081): mitogen-activated protein kinase 13 [K04441; EC 2.7.11.24]
* 124882732: mitogen-activated protein kinase 12-like [K04441; EC 2.7.11.24]
* mapk11 (124882947): mitogen-activated protein kinase 11 isoform X1 [K04441; EC 2.7.11.24]
* akt1 (124855241): RAC-alpha serine/threonine-protein kinase [K04456; EC 2.7.11.1]
* 124858601: RAC-gamma serine/threonine-protein kinase [K04456; EC 2.7.11.1]
* akt3b (124867765): RAC-gamma serine/threonine-protein kinase [K04456; EC 2.7.11.1]
* akt2 (124883780): RAC-beta serine/threonine-protein kinase [K04456; EC 2.7.11.1]
* 124857154: transforming protein RhoA-like [K04513]
* 124865806: rho-related GTP-binding protein RhoA-D [K04513]
* 124865817: rho-related GTP-binding protein RhoA-C-like [K04513]
* rhoab (124867807): rho-related GTP-binding protein RhoA-B [K04513]
* 124870836: rho-related GTP-binding protein RhoA-C isoform X1 [K04513]
* appa (124861541): amyloid beta A4 protein [K04520]
* 124871500: amyloid beta A4 protein [K04520]
* 124884583: interleukin-1 receptor accessory protein [K04723]
* scn8ab (124856543): voltage-gated sodium channel type VIII alpha [K04840]
* scn8aa (124865327): voltage-gated sodium channel type VIII alpha [K04840]
* kcna1a (124877510): potassium voltage-gated channel Shaker-related subfamily A member 1 [K04874]
* kcna1b (124883075): potassium voltage-gated channel Shaker-related subfamily A member 1 [K04874]
* 124857439: potassium voltage-gated channel Shaker-related subfamily A member 2 [K04875]
* kcna2b (124865610): potassium voltage-gated channel Shaker-related subfamily A member 2 [K04875]
* kcna4 (124867380): potassium voltage-gated channel Shaker-related subfamily A member 4 [K04877]
* kcnq3 (124869405): potassium voltage-gated channel KQT-like subfamily member 3 [K04928]
